Organism: Actinopolymorpha singaporensis. Proteins placed by automatic annotation (unreviewed entries).

Sub-pathway: L-leucine from 3-methyl-2-oxobutanoate
Step 1 of 4: 2-isopropylmalate synthase (EC 2.3.3.13). Genes: leuA (SAMN04489717_3594, A0A1H1UE50)
  3-methyl-2-oxobutanoate + acetyl-CoA + H2O = (2S)-2-isopropylmalate + CoA + H(+) [RHEA:21524]
Step 2 of 4: 3-isopropylmalate dehydratase (EC 4.2.1.33). Genes: leuD (SAMN04489717_5303, A0A1H1Y5A4), leuC (SAMN04489717_5304, A0A1H1Y5G7)
  (2R,3S)-3-isopropylmalate = (2S)-2-isopropylmalate [RHEA:32287]
Step 3 of 4: 3-isopropylmalate dehydrogenase (EC 1.1.1.85). Genes: leuB (SAMN04489717_5320, A0A1H1Y7K7)
  (2R,3S)-3-isopropylmalate + NAD(+) = 4-methyl-2-oxopentanoate + CO2 + NADH [RHEA:32271]
Step 4 of 4: branched-chain-amino-acid transaminase (EC 2.6.1.42). Genes: SAMN04489717_5319 (A0A1H1Y6B6)
  L-leucine + 2-oxoglutarate = 4-methyl-2-oxopentanoate + L-glutamate [RHEA:18321]
  L-isoleucine + 2-oxoglutarate = (S)-3-methyl-2-oxopentanoate + L-glutamate [RHEA:24801]
  L-valine + 2-oxoglutarate = 3-methyl-2-oxobutanoate + L-glutamate [RHEA:24813]

Pathway: L-leucine biosynthesis (amino-acid biosynthesis) in Actinopolymorpha singaporensis.
